# Phytohormone action > signalling peptides > NCRP (non-cysteine-rich-peptide) category > CEP-peptide activity > CEP-precursor polypeptide

Organism: Lonicera japonica
Source: MapMan bin assignment (PLAZA 5.0)

Genes assigned to this bin (9):
Lj7C64T0, Lj7C64T2, Lj7C64T6, Lj7C66T3, Lj7C67G1, Lj7C67G2, Lj7C67T0, Lj7C67T3, Lj7C67T5

Identifier: 11.10.1.3.1
Parent bin: Phytohormone action > signalling peptides > NCRP (non-cysteine-rich-peptide) category > CEP-peptide activity
